# Phytohormone action > ethylene > biosynthesis > 1-aminocyclopropane-1-carboxylate (ACC) oxidase

Organism: Gossypium hirsutum
Source: MapMan bin assignment (PLAZA 5.0)

Genes assigned to this bin (22):
Gohir.A02G071300, Gohir.A02G071400, Gohir.A02G110200, Gohir.A05G173900, Gohir.A06G152100, Gohir.A07G010400, Gohir.A07G083900, Gohir.A07G084000, Gohir.A07G084100, Gohir.A07G187400, Gohir.A08G050300, Gohir.A11G152600, Gohir.D02G078400, Gohir.D02G078600, Gohir.D03G069001, Gohir.D05G176900, Gohir.D07G010700, Gohir.D07G090100, Gohir.D07G090200, Gohir.D07G194300, Gohir.D08G060200, Gohir.D11G159500

Identifier: 11.5.1.2
Parent bin: Phytohormone action > ethylene > biosynthesis
